L-threonine biosynthesis in Hymenobacter roseosalivarius DSM 11622

Class: Amino-acid biosynthesis. Proteins placed by automatic annotation (unreviewed entries).

Sub-pathway: L-threonine from L-aspartate
Step 1 of 5: aspartate kinase (EC 2.7.2.4). Genes: SAMN00120144_3321 (A0A1W1VHT6), SAMN00120144_1722 (A0A1W1W3T2)
  L-aspartate + ATP = 4-phospho-L-aspartate + ADP [RHEA:23776]
Step 1 of 5: aspartate kinase (EC 2.7.2.4); homoserine dehydrogenase (EC 1.1.1.3). Genes: SAMN00120144_0792 (A0A1W1UT86)
  L-aspartate + ATP = 4-phospho-L-aspartate + ADP [RHEA:23776]
  L-homoserine + NAD(+) = L-aspartate 4-semialdehyde + NADH + H(+) [RHEA:15757]
  L-homoserine + NADP(+) = L-aspartate 4-semialdehyde + NADPH + H(+) [RHEA:15761]
Step 2 of 5: aspartate-semialdehyde dehydrogenase (EC 1.2.1.11). Genes: asd (SAMN00120144_0495, A0A1W1VR90)
  L-aspartate 4-semialdehyde + phosphate + NADP(+) = 4-phospho-L-aspartate + NADPH + H(+) [RHEA:24284]
Step 4 of 5: homoserine kinase (EC 2.7.1.39). Genes: thrB (SAMN00120144_0791, A0A1W1USC2)
  L-homoserine + ATP = O-phospho-L-homoserine + ADP + H(+) [RHEA:13985]
Step 5 of 5: threonine synthase (EC 4.2.3.1). Genes: SAMN00120144_0790 (A0A1W1UT50)
  O-phospho-L-homoserine + H2O = L-threonine + phosphate [RHEA:10840]

Not placed at a step:
Other members. Genes: SAMN00120144_0483 (A0A1W1VSI3)
